type 2 diabetes mellitus pathway
Sus scrofa, Rat Genome Database Pathway Ontology annotations

Diabetes mellitus is characterized by abnormally high levels of glucose in the blood. Hereditary and environmental factors are likely contributors but the exact mechanisms are not well understood. Type 2 diabetes mellitus, characterized by insulin resistance, involves alterations in insulin secretion and signaling and impaired glucose homeostasis pathways.

Identifier: PW:0000208
Synonyms: NIDDM pathway; non-insulin-dependent diabetes mellitus pathway; T2D pathway
Parent terms: is a diabetes mellitus pathway; part of metabolic syndrome X pathway
Evidence codes: ISO sequence orthology

Genes annotated directly (5):
- ABCC8 (ATP binding cassette subfamily C member 8): ISO PMID:17259403
- AKT2 (AKT serine/threonine kinase 2): ISO PMID:15166380
- INS (insulin): ISO PMID:9809695
- INSR (insulin receptor): ISO PMID:9809695
- KCNJ11 (potassium inwardly rectifying channel subfamily J member 11): ISO PMID:15565284; ISO PMID:17259403
